FMN biosynthesis in Paraburkholderia lycopersici

Class: Cofactor biosynthesis. Proteins placed by automatic annotation (unreviewed entries).

Sub-pathway: FMN from riboflavin (ATP route)
Step 1 of 1: riboflavin kinase (EC 2.7.1.26); FAD synthase (EC 2.7.7.2). Genes: SAMN05421548_105126 (A0A1G6K7J2)
  riboflavin + ATP = FMN + ADP + H(+) [RHEA:14357]
  FMN + ATP + H(+) = FAD + diphosphate [RHEA:17237]
